Menaquinone biosynthesis in Planktothrix agardhii No.976

Genome GCF_904830935.1 (Cyanobacteriota); 9 of 12 orthologous groups present.

- MenF, Isochorismate synthase (COG1169; EC 5.4.4.2): NMG88_RS02175 (WP_026797591.1, 493 aa)
  chorismate = isochorismate
- MenD, 2-succinyl-5-enolpyruvyl-6-hydroxy-3-cyclohexene-1-carboxylate synthase (COG1165; EC 2.2.1.9): NMG88_RS16370 (WP_042154016.1, 581 aa)
  isochorismate + 2-oxoglutarate + H(+) = 5-enolpyruvoyl-6-hydroxy-2-succinyl-cyclohex-3-ene-1-carboxylate + CO2
- MenH, 2-succinyl-6-hydroxy-2,4-cyclohexadiene-1-carboxylate synthase (COG0596; EC 4.2.99.20): NMG88_RS03875 (WP_042152001.1, 298 aa), NMG88_RS04215 (WP_042152093.1, 293 aa), NMG88_RS05685 (WP_235754140.1, 292 aa), NMG88_RS07150 (WP_254034021.1, 287 aa), NMG88_RS07585 (WP_227351474.1, 295 aa), NMG88_RS09470 (WP_254035364.1, 276 aa), NMG88_RS10600 (WP_027249761.1, 291 aa), NMG88_RS11495 (WP_043937882.1, 295 aa), NMG88_RS11555 (WP_026788214.1, 287 aa), NMG88_RS11970 (WP_042155069.1, 299 aa), NMG88_RS12320 (WP_042154997.1, 281 aa), NMG88_RS15050 (WP_144390455.1, 317 aa), NMG88_RS16820 (WP_227381611.1, 291 aa), NMG88_RS17700 (WP_235751358.1, 254 aa), NMG88_RS18590 (WP_042155948.1, 299 aa), NMG88_RS18995 (WP_081846417.1, 307 aa), NMG88_RS19080 (WP_026796995.1, 269 aa)
  5-enolpyruvoyl-6-hydroxy-2-succinyl-cyclohex-3-ene-1-carboxylate = (1R,6R)-6-hydroxy-2-succinyl-cyclohexa-2,4-diene-1-carboxylate + pyruvate
- MenE/FadK, O-succinylbenzoic acid-CoA ligase (COG0318; EC 6.2.1.26): NMG88_RS02160 (WP_254035069.1, 455 aa), NMG88_RS13820 (WP_235751578.1, 596 aa), NMG88_RS13830 (WP_042154647.1, 600 aa), NMG88_RS18500 (WP_227365869.1, 1414 aa), NMG88_RS19965 (WP_254035734.1, 4709 aa)
  2-succinylbenzoate + ATP + CoA = 2-succinylbenzoyl-CoA + AMP + diphosphate
- MenB, 1,4-dihydroxy-2-naphthoyl-CoA synthase (COG0447; EC 4.1.3.36): NMG88_RS13480 (WP_026787975.1, 277 aa)
  2-succinylbenzoyl-CoA + H(+) = 1,4-dihydroxy-2-naphthoyl-CoA + H2O
- FadM, 1,4-dihydroxy-2-naphthoyl-CoA hydrolase (COG0824; EC 3.1.2.28): NMG88_RS06580 (WP_227350300.1, 143 aa), NMG88_RS15390 (WP_235751498.1, 169 aa)
  1,4-dihydroxy-2-naphthoyl-CoA + H2O = 1,4-dihydroxy-2-naphthoate + CoA + H(+)
- MenA, 1,4-dihydroxy-2-naphthoate polyprenyltransferase (COG1575; EC 2.5.1.74): NMG88_RS02170 (WP_042151411.1, 299 aa)
  an all-trans-polyprenyl diphosphate + 1,4-dihydroxy-2-naphthoate + H(+) = a 2-demethylmenaquinol + CO2 + diphosphate
- Add, 6-amino-6-deoxyfutalosine deaminase (COG1816; EC 3.5.4.40): NMG88_RS20835 (WP_042156476.1, 344 aa)
  6-amino-6-deoxyfutalosine + H2O + H(+) = futalosine + NH4(+)
- MtnN, Futalosine hydrolase (COG0775; EC 3.2.2.26): NMG88_RS14300 (WP_042154537.1, 237 aa)
  futalosine + H2O = dehypoxanthine futalosine + hypoxanthine
Not found in this genome: MenC (COG1441), MqnA (COG1427), MqnD (COG2107)
